Glycerophospholipid metabolism in Vibrio superstes NBRC 103154

Class: Membrane lipid metabolism. Proteins placed by automatic annotation (unreviewed entries).

Member: glycerol-3-phosphate dehydrogenase [NAD(P)(+)] (EC 1.1.1.94); glycerol-3-phosphate dehydrogenase (NAD(+)) (EC 1.1.1.8). Genes: gpsA (VSU01S_29670, A0A511QVW0)
  sn-glycerol 3-phosphate + NAD(+) = dihydroxyacetone phosphate + NADH + H(+) [RHEA:11092]
  sn-glycerol 3-phosphate + NADP(+) = dihydroxyacetone phosphate + NADPH + H(+) [RHEA:11096]
